# Chloroalkane and chloroalkene degradation - Natrialba magadii
KEGG pathway nmg00625
Organism: Natrialba magadii (Prokaryotes > Archaea > Methanobacteriota > Natrialba)
The steps and any description are KEGG's general ones. This genome's genes are matched to them by orthology.
Class: Metabolism > Xenobiotics biodegradation and metabolism

## Reactions
2-Chloroethanol => Chloroacetaldehyde. 2-Chloroethanol + 2 Ferricytochrome c <=> Chloroacetaldehyde + 2 Ferrocytochrome c + 2 H+ (R05285, EC 1.1.2.8). Catalysed by alcohol dehydrogenase (cytochrome c): Nmag_0742.
Chloroacetaldehyde => Chloroacetic acid. Chloroacetaldehyde + NAD+ + H2O <=> Chloroacetic acid + NADH + H+ (R05286, EC 1.2.1.3). Catalysed by aldehyde dehydrogenase (NAD+): Nmag_0807, Nmag_2155, Nmag_2331, Nmag_2465, Nmag_2918, Nmag_3838, Nmag_4055.
trans-3-Chloro-2-propene-1-ol => trans-3-Chloroallyl aldehyde. trans-3-Chloro-2-propene-1-ol + NAD+ <=> trans-3-Chloroallyl aldehyde + NADH + H+ (R05233, EC 1.1.1.1). Catalysed by alcohol dehydrogenase: adh1 (Nmag_0345), adh2 (Nmag_3786).
trans-3-Chloroallyl aldehyde => trans-3-Chloroacrylic acid. trans-3-Chloroallyl aldehyde + H2O <=> trans-3-Chloroacrylic acid + 2 H+ (R05237, EC 1.2.1.3). Catalysed by aldehyde dehydrogenase (NAD+): Nmag_0807, Nmag_2155, Nmag_2331, Nmag_2465, Nmag_2918, Nmag_3838, Nmag_4055.
cis-3-Chloro-2-propene-1-ol => cis-3-Chloroallyl aldehyde. cis-3-Chloro-2-propene-1-ol + NAD+ <=> cis-3-Chloroallyl aldehyde + NADH + H+ (R05234, EC 1.1.1.1). Catalysed by alcohol dehydrogenase: adh1, adh2.
cis-3-Chloroallyl aldehyde => cis-3-Chloroacrylic acid. cis-3-Chloroallyl aldehyde + H2O <=> cis-3-Chloroacrylic acid + 2 H+ (R05238, EC 1.2.1.3). Catalysed by aldehyde dehydrogenase (NAD+): Nmag_0807, Nmag_2155, Nmag_2331, Nmag_2465, Nmag_2918, Nmag_3838, Nmag_4055.
